D-Allulose Degradation (SMP0344591)

Organism: Dialister invisus DSM 15470
Category: Metabolite Pathway / Metabolic
Propagated by homology from SMP0000845

Summary
D-allose can be used as source of carbon for E.coli. D-allose is imported into E.coli by D-allose ABC transporter without phosphorylation. Allose-6-phosphate isomerase and allulose-6-phosphate 3-epimerase catalyze the remaining reactions resulting in D-allulose 6 phosphate and Beta-D-fructofuranose 6-phosphate respectively. Once Beta D fructofuranose 6-phosphate is synthesized, it can be used in the glycolysis and pyruvatedehydrogenase pathway.

Compounds and other labels in the diagram
Adenosine diphosphate; Adenosine triphosphate; aldehydo-D-allose 6-phosphate; Amino acid; D-allopyranose; D-allulose 6-phosphate; Hydrogen Ion; Phosphate; Protein; Water; β-D-fructofuranose 6-phosphate